# Circadian rhythm - Monodelphis domestica (gray short-tailed opossum)
KEGG pathway mdo04710
Organism: Monodelphis domestica (gray short-tailed opossum) (Eukaryotes > Animals > Mammals > Didelphimorphia)
Derived from the reference map by orthology, which does not show that the pathway is active here.
Class: Organismal Systems > Environmental adaptation

Circadian rhythm is an internal biological clock, which enables to sustain an approximately 24-hour rhythm in the absence of environmental cues. In mammals, the circadian clock mechanism consists of cell-autonomous transcription-translation feedback loops that drive rhythmic, 24-hour expression patterns of core clock components. The first negative feedback loop is a rhythmic transcription of period genes (PER1, PER2, and PER3) and chryptochrome genes (CRY1 and CRY2). PER and CRY proteins form a heterodimer, which acts on the CLOCK/BMAL1 heterodimer to repress its own transcription. PER and CRY proteins are phosphorylated by casein kinase epsilon (CKIepsilon), which leads to degradation and restarting of the cycle. The second loop is a positive feedback loop driven by the CLOCK/BMAL1 heterodimer, which initiates transcription of target genes containing E-box cis-regulatory enhancer sequences.

Interactions and regulation (reference wiring, genes placed by orthology)
Key: -> activation, -| inhibition, => induced expression, =| repressed expression, --- binding, -+- dissociation, ..> indirect effect, -/- lost interaction, ... state change.
RORA group (RORA, RORB, RORC, 100018507 [NR1F2]) is linked to NFIL3, BMAL1 and CRY2/CRY1 (relation type not given)
CREB1 is linked to PER1/PER2/PER3 (relation type not given)
NR1D1/NR1D2 is linked to NFIL3, BMAL1 and CRY2/CRY1 (relation type not given)
NFIL3 is linked to RORA group, NR1D1/NR1D2 and PER1/PER2/PER3 (relation type not given)
BHLHE40/BHLHE41 is linked to BMAL1 (relation type not given)
DBP is linked to RORA group, NR1D1/NR1D2 and PER1/PER2/PER3 (relation type not given)
The complex of CRY2/CRY1 + PER2 + CSNK1D/CSNK1E is linked to the complex of BMAL1 + CLOCK/NPAS2/PASD1 (relation type not given)
The complex of BMAL1 + CLOCK/NPAS2/PASD1 is linked to CRY2/CRY1, PER1/PER2/PER3, BHLHE40/BHLHE41, DBP and NR1D1/NR1D2 (relation type not given)
CSNK1D/CSNK1E is linked to PER1/PER2/PER3 (relation type not given)
The complex of RBX1/CUL1/SKP1 + BTRC/FBXW11 is linked to PER1/PER2/PER3 (relation type not given)
RBX1/CUL1/SKP1 is linked to CRY2/CRY1 (relation type not given)
The complex of RBX1/CUL1/SKP1 + FBXL3 is linked to CRY2/CRY1 (relation type not given)
PRKAA1 group (PRKAA1, PRKAA2, PRKAB2, PRKAB1, PRKAG3, PRKAG2, PRKAG1) is linked to CRY2/CRY1 (relation type not given)

Genes
CLOCK (100017022): clock circadian regulator [K02223; EC 2.3.1.48]
CRY2 (100618618): cryptochrome [K02295]
CRY1 (100619810): cryptochrome [K02295]
BMAL1 (100021673): aryl hydrocarbon receptor nuclear translocator like [K02296]
PER2 (100022127): period circadian clock 2 [K02633]
SKP1 (100014810): S-phase kinase associated protein 1 [K03094]
CUL1 (100013348): cullin 1 [K03347]
BTRC (100029508): beta-transducin repeat containing E3 ubiquitin protein ligase [K03362]
FBXW11 (100031160): F-box and WD repeat domain containing 11 [K03362]
NR1D1 (100016462): nuclear receptor subfamily 1 group D member 1 [K03728]
BHLHE40 (100013347): basic helix-loop-helix family member e40 [K03729]
BHLHE41 (100009953): basic helix-loop-helix family member e41 [K03730]
RBX1 (100013521): ring-box 1 [K03868; EC 2.3.2.32]
CREB1 (100014049): cAMP responsive element binding protein 1 [K05870]
PRKAA1 (100013711): protein kinase AMP-activated catalytic subunit alpha 1 [K07198; EC 2.7.11.31]
PRKAA2 (100019066): protein kinase AMP-activated catalytic subunit alpha 2 [K07198; EC 2.7.11.31]
PRKAB2 (100013848): protein kinase AMP-activated non-catalytic subunit beta 2 [K07199]
PRKAB1 (100014200): protein kinase AMP-activated non-catalytic subunit beta 1 [K07199]
PRKAG3 (100011008): protein kinase AMP-activated non-catalytic subunit gamma 3 [K07200]
PRKAG2 (100018968): protein kinase AMP-activated non-catalytic subunit gamma 2 [K07200]
PRKAG1 (100032744): protein kinase AMP-activated non-catalytic subunit gamma 1 [K07200]
NR1D2 (100031514): nuclear receptor subfamily 1 group D member 2 [K08531]
RORA (100022410): RAR related orphan receptor A [K08532]
100018507: nuclear receptor ROR-beta-like [K08533]
RORB (100020137): RAR related orphan receptor B [K08533]
RORC (100019046): RAR related orphan receptor C [K08534]
CSNK1D (100029699): casein kinase 1 delta [K08959; EC 2.7.11.1]
CSNK1E (100016065): casein kinase I [K08960; EC 2.7.11.1]
NPAS2 (100015652): neuronal PAS domain protein 2 [K09026]
PASD1 (100617889): PAS domain containing repressor 1 [K09026]
DBP (100616685): D-box binding PAR bZIP transcription factor [K09056]
NFIL3 (100028159): nuclear factor, interleukin 3 regulated [K09059]
FBXL3 (100010986): F-box and leucine rich repeat protein 3 [K10269]
PER1 (100014506): period circadian clock 1 [K21944]
PER3 (100027169): period circadian clock 3 [K21945]
